DNA damage response > DNA repair polymerase activities > DNA polymerase kappa (POLK)
Lactuca sativa, MapMan bin assignment (PLAZA 5.0)

Identifier: 14.2.3
Parent bin: DNA damage response > DNA repair polymerase activities

Genes assigned to this bin (1):
- Lsat_1_v5_gn_7_85120
